Bacterial chemotaxis - Serratia surfactantfaciens
KEGG pathway ssur02030
Organism: Serratia surfactantfaciens (Prokaryotes > Bacteria > Enterobacteria > Serratia)
The steps and any description are KEGG's general ones. This genome's genes are matched to them by orthology.
Only part of this genome's gene assignments is listed here.
Class: Cellular Processes > Cell motility

Chemotaxis is the process by which cells sense chemical gradients in their environment and then move towards more favorable conditions. In chemotaxis, events at the receptors control autophosphorylation of the CheA histidine kinase, and the phosphohistidine is the substrate for the response regulator CheY, which catalyzes the transfer of the phosphoryl group to a conserved aspartate. The resulting CheY-P can interact with the switch mechanism in the motor. This interaction causes a change in behavior, such as in direction or speed of rotation of flagella.

## Interactions and regulation (reference wiring, genes placed by orthology)
ATE40_011520 [cheA] activates ATE40_011490 [cheY] and ATE40_011495 [cheB] by phosphorylation.
ATE40_011495 [cheB] activates and inhibits ATE40_004125 [mcp] group (ATE40_004125 [mcp], ATE40_008615 [tsr], ATE40_011510 [tsr], ATE40_022715 [tsr], ATE40_021075 [tar], ATE40_011505 [tap], ATE40_022420 [tap]) by demethylation.
ATE40_004125 [mcp] group activates the complex of ATE40_011515 [cheW] + ATE40_011520 [cheA].
ATE40_011490 [cheY] acts indirectly on the complex of ATE40_011345 [fliN] + ATE40_011340 [fliM] + ATE40_011310 [fliG].
The complex of ATE40_011345 [fliN] + ATE40_011340 [fliM] + ATE40_011310 [fliG] acts indirectly on the complex of ATE40_011530 [motA] + motB.
ATE40_011500 [cheR] activates and inhibits ATE40_004125 [mcp] group by methylation.
ATE40_011345 [fliN] inhibits ATE40_011490 [cheY] by dephosphorylation.
D-Ribose activates ATE40_008890 [rbsB].
Dipeptide activates ATE40_021415 [dppA].
ATE40_021415 [dppA] activates ATE40_011505 [tap]/ATE40_022420 [tap].
ATE40_011505 [tap]/ATE40_022420 [tap] activates the complex of ATE40_011515 [cheW] + ATE40_011520 [cheA].
Serine activates ATE40_008615 [tsr]/ATE40_011510 [tsr]/ATE40_022715 [tsr].
ATE40_008615 [tsr]/ATE40_011510 [tsr]/ATE40_022715 [tsr] activates the complex of ATE40_011515 [cheW] + ATE40_011520 [cheA].
L-Aspartate activates ATE40_021075 [tar].
ATE40_021075 [tar] activates the complex of ATE40_011515 [cheW] + ATE40_011520 [cheA].

## Genes
ATE40_011500: chemotaxis protein-glutamate O-methyltransferase [K00575; EC 2.1.1.80]
ATE40_011310: flagellar motor switch protein FliG [K02410]
ATE40_011340: flagellar motor switch protein FliM [K02416]
ATE40_011345: flagellar motor switch protein FliN [K02417]
ATE40_011530: flagellar motor stator protein MotA [K02556]
motB (ATE40_011525): flagellar motor protein MotB [K02557]
ATE40_004125: chemotaxis protein [K03406]
ATE40_011520: chemotaxis protein CheA [K03407; EC 2.7.13.3]
ATE40_011515: chemotaxis protein CheW [K03408]
ATE40_011495: chemotaxis response regulator protein-glutamate methylesterase [K03412; EC 3.1.1.61, 3.5.1.44]
ATE40_011490: two-component system response regulator [K03413]
ATE40_008615: chemotaxis protein [K05874]
ATE40_011510: methyl-accepting chemotaxis protein II [K05874]
ATE40_022715: chemotaxis protein [K05874]
ATE40_021075: chemotaxis protein [K05875]
ATE40_011505: methyl-accepting protein IV [K05877]
ATE40_022420: chemotaxis protein [K05877]
ATE40_008890: rhizopine-binding protein [K10439]
ATE40_021415: peptide ABC transporter substrate-binding protein [K12368]
